RNA processing > pre-mRNA splicing > U12-type-intron-specific minor spliceosome > U11 small nuclear ribonucleoprotein particle (snRNP) > protein factor (U11-48K)
Anthoceros agrestis, MapMan bin assignment (PLAZA 5.0)

Identifier: 16.2.4.1.2
Parent bin: RNA processing > pre-mRNA splicing > U12-type-intron-specific minor spliceosome > U11 small nuclear ribonucleoprotein particle (snRNP)

Genes assigned to this bin (1):
- AagrBONN_evm.TU.Sc2ySwM_362.520
